N(7)-methylguanine-tRNA biosynthesis in Hydrogenoanaerobacterium saccharovorans

Class: tRNA modification. Proteins placed by automatic annotation (unreviewed entries).

Member: tRNA (guanine(46)-N(7))-methyltransferase (EC 2.1.1.33). Genes: trmB (SAMN05216180_2468, A0A1H8D1Z6)
  guanosine(46) in tRNA + S-adenosyl-L-methionine = N(7)-methylguanosine(46) in tRNA + S-adenosyl-L-homocysteine [RHEA:42708]
